Alanine and aspartate metabolism in Flavobacterium frigidarium
Subsystem of Flavobacterium_frigidarium_S26_bc22_testmultiplegenomes (TheMEMOLab/SalmonMicrobialGenomeAtlas_SMGA), a genome-scale metabolic model of Flavobacterium frigidarium. It holds 10 reactions and 15 genes.

1. Alanine dehydrogenase (EC 1.4.1.1)
   L-alanine + H2O + NAD+ ⇌ H+ + NADH + Ammonium + Pyruvate  (cytosol)
   Genes: Flavobacterium_frigidarium_S26_bc22__testmultiplegenomes.RAST.CDS.3330

2. Alanine Racemase, EC 5.1.1.1
   L-alanine ⇌ D-alanine  (cytosol)
   Genes: (Flavobacterium_frigidarium_S26_bc22__testmultiplegenomes.RAST.CDS.1480 or Flavobacterium_frigidarium_S26_bc22__testmultiplegenomes.RAST.CDS.546) or Flavobacterium_frigidarium_S26_bc22__testmultiplegenomes.RAST.CDS.3258

3. D-alanine--D-alanine ligase (EC 6.3.2.4)
   2 D-alanine + ATP → ADP + D-Alanyl-D-alanine + H+ + phosphate  (cytosol)
   Genes: Flavobacterium_frigidarium_S26_bc22__testmultiplegenomes.RAST.CDS.373

4. D-alanine-D-alanine dipeptidase, EC 3.4.13.22
   D-Alanyl-D-alanine + H2O → 2 D-alanine  (cytosol)
   Genes: Flavobacterium_frigidarium_S26_bc22__testmultiplegenomes.RAST.CDS.421

5. aspartase racemase, EC 5.1.1.13
   D-aspartate ⇌ L-aspartate  (cytosol)
   Genes: Flavobacterium_frigidarium_S26_bc22__testmultiplegenomes.RAST.CDS.3258

6. Argininosuccinate Synthase, EC 6.3.4.5
   L-aspartate + ATP + L-citrulline → AMP + N(omega)-(L-Arginino)succinate + H+ + Diphosphate  (cytosol)
   Genes: Flavobacterium_frigidarium_S26_bc22__testmultiplegenomes.RAST.CDS.3180

7. Argininosuccinate Lyase, EC 4.3.2.1
   N(omega)-(L-Arginino)succinate ⇌ L-arginine + Fumarate  (cytosol)
   Genes: Flavobacterium_frigidarium_S26_bc22__testmultiplegenomes.RAST.CDS.3172 or Flavobacterium_frigidarium_S26_bc22__testmultiplegenomes.RAST.CDS.3171

8. Asparagine Synthase (Glutamine-Hydrolysing), EC 6.3.5.4
   L-aspartate + ATP + L-glutamine + H2O → AMP + L-asparagine + L-glutamate + H+ + Diphosphate  (cytosol)
   Genes: Flavobacterium_frigidarium_S26_bc22__testmultiplegenomes.RAST.CDS.2490 or Flavobacterium_frigidarium_S26_bc22__testmultiplegenomes.RAST.CDS.2492

9. L-Asparagine Amidohydrolase / Cyanoamino Acid Metabolism / Nitrogen Metabolism Ec:3.5.1.1 Ec:3.5.1.38
   L-asparagine + H2O → L-aspartate + Ammonium  (cytosol)
   Genes: Flavobacterium_frigidarium_S26_bc22__testmultiplegenomes.RAST.CDS.1486

10. Aspartate Transaminase, EC 2.6.1.1
   2-Oxoglutarate + L-aspartate ⇌ L-glutamate + Oxaloacetate  (cytosol)
   Genes: Flavobacterium_frigidarium_S26_bc22__testmultiplegenomes.RAST.CDS.1214 or (Flavobacterium_frigidarium_S26_bc22__testmultiplegenomes.RAST.CDS.1214 or Flavobacterium_frigidarium_S26_bc22__testmultiplegenomes.RAST.CDS.2428 or Flavobacterium_frigidarium_S26_bc22__testmultiplegenomes.RAST.CDS.2235)